Organism: Medicago truncatula
Source: MapMan bin assignment (PLAZA 5.0)

Genes assigned to this bin (3):
- Medtr1g033440
- Medtr8g105270
- Medtr1g032110

MapMan bin: Multi-process regulation > phosphatidylinositol and inositol phosphate system > biosynthesis > phosphatidylinositol kinase activities > phosphatidylinositol 3,5-bisphosphate biosynthesis scaffold protein (VAC14)
Identifier: 27.5.1.4.5
Parent bin: Multi-process regulation > phosphatidylinositol and inositol phosphate system > biosynthesis > phosphatidylinositol kinase activities
